Starch and sucrose metabolism - Citrobacter portucalensis
KEGG pathway cpot00500
Organism: Citrobacter portucalensis (Prokaryotes > Bacteria > Enterobacteria > Citrobacter)
The steps and any description are KEGG's general ones. This genome's genes are matched to them by orthology.
Class: Metabolism > Carbohydrate metabolism

Glycogen biosynthesis, glucose-1P => glycogen/starch (module M00854, complete in this genome)
(1) D-Glucose 1-phosphate => UDP-glucose. UTP + D-Glucose 1-phosphate <=> Diphosphate + UDP-glucose (R00289, EC 2.7.7.9). Catalysed by UTP--glucose-1-phosphate uridylyltransferase: galF (FOB25_20230), galU (FOB25_22270).
(2) UDP-glucose => Amylose. Reaction R00292. No gene is listed for this step.
(3) From the substrate of step 1: D-Glucose 1-phosphate => ADP-glucose. ATP + D-Glucose 1-phosphate <=> Diphosphate + ADP-glucose (R00948, EC 2.7.7.27). Catalysed by glucose-1-phosphate adenylyltransferase: glgC (FOB25_12900).
(4) ADP-glucose => Amylose. ADP-glucose + Amylose <=> ADP + Amylose (R02421, EC 2.4.1.21). Catalysed by starch synthase: glgA (FOB25_12905).
(5) Amylose <=> Starch (R02110, EC 2.4.1.18). Catalysed by 1,4-alpha-glucan branching enzyme: glgB (FOB25_12890).

Glycogen degradation, glycogen => glucose-6P (module M00855, complete in this genome)
(1) Starch => D-Glucose 1-phosphate. Starch + Orthophosphate <=> Amylose + D-Glucose 1-phosphate (R02111, EC 2.4.1.1). Catalysed by glycogen phosphorylase: FOB25_03480, FOB25_12910, malP (FOB25_12955); 4-alpha-glucanotransferase: malQ (FOB25_12960); glycogen debranching enzyme: glgX (FOB25_12895).
(2) D-Glucose 1-phosphate <=> D-Glucose 6-phosphate (R08639, EC 5.4.2.2). Catalysed by phosphoglucomutase: FOB25_04250.

Further reactions
- D-Glucose => D-Glucose 6-phosphate. ATP + D-Glucose <=> ADP + D-Glucose 6-phosphate (R00299, EC 2.7.1.2). Catalysed by glucokinase: FOB25_18505.
- alpha,alpha-Trehalose => D-Glucose. alpha,alpha-Trehalose + H2O <=> 2 D-Glucose (R00010, EC 3.2.1.28). Catalysed by alpha,alpha-trehalase: treF (FOB25_12430), FOB25_21950.
- D-Glucose 6-phosphate <=> D-Fructose 6-phosphate (R00771, EC 5.3.1.9). Catalysed by glucose-6-phosphate isomerase: FOB25_09725.
- UDP-glucose + D-Glucose 6-phosphate => alpha,alpha'-Trehalose 6-phosphate. UDP-glucose + alpha-D-Glucose 6-phosphate <=> UDP + alpha,alpha'-Trehalose 6-phosphate (R02737, EC 2.4.1.15). Catalysed by trehalose 6-phosphate synthase: otsA (FOB25_21305).
- alpha,alpha'-Trehalose 6-phosphate => D-Glucose + D-Glucose 6-phosphate. H2O + alpha,alpha'-Trehalose 6-phosphate <=> D-Glucose + D-Glucose 6-phosphate (R00837, EC 3.2.1.93). Catalysed by trehalose-6-phosphate hydrolase: treC (FOB25_08575).
- alpha,alpha'-Trehalose 6-phosphate => alpha,alpha-Trehalose. alpha,alpha'-Trehalose 6-phosphate + H2O <=> alpha,alpha-Trehalose + Orthophosphate (R02778, EC 3.1.3.12). Catalysed by trehalose 6-phosphate phosphatase: otsB (FOB25_21300).
- alpha,alpha-Trehalose => alpha,alpha'-Trehalose 6-phosphate. alpha,alpha-Trehalose + Protein N(pi)-phospho-L-histidine <=> alpha,alpha'-Trehalose 6-phosphate + Protein histidine (R02780, EC 2.7.1.201). Catalysed by sugar PTS system EIIA component: FOB25_18350; trehalose PTS system EIIBC or EIIBCA component: treB (FOB25_08570).
- D-Glucose 1-phosphate + ADP-glucose => alpha-Maltose 1-phosphate. ADP-glucose + D-Glucose 1-phosphate <=> ADP + alpha-Maltose 1-phosphate (R11530, EC 2.4.1.342). Catalysed by alpha-maltose-1-phosphate synthase: FOB25_17075.
- Cellobiose => D-Glucose. Cellobiose + H2O <=> 2 D-Glucose (R00306, EC 3.2.1.21). Catalysed by beta-glucosidase: bglX (FOB25_19560).
- Cellobiose => 6-Phospho-beta-D-glucosyl-(1,4)-D-glucose. Protein N(pi)-phospho-L-histidine + Cellobiose <=> Protein histidine + 6-Phospho-beta-D-glucosyl-(1,4)-D-glucose (R11172, EC 2.7.1.205). Catalysed by cellobiose PTS system EIIA component: chbA (FOB25_01345), FOB25_10005, FOB25_11615; cellobiose PTS system EIIB component: chbB (FOB25_01355), FOB25_10000, FOB25_11630; cellobiose PTS system EIIC component: chbC (FOB25_01350), FOB25_07825, FOB25_11625.
- 6-Phospho-beta-D-glucosyl-(1,4)-D-glucose => D-Glucose 6-phosphate + D-Glucose. 6-Phospho-beta-D-glucosyl-(1,4)-D-glucose + H2O <=> D-Glucose + D-Glucose 6-phosphate (R00839, EC 3.2.1.86). Catalysed by 6-phospho-beta-glucosidase: FOB25_01335; 6-phospho-beta-glucosidase: FOB25_11620, FOB25_15745, FOB25_16695, FOB25_18010.
- Cellodextrin => Cellobiose + D-Glucose. Cellodextrin + (n-2) H2O <=> (n-2) D-Glucose + Cellobiose (R02887, EC 3.2.1.21). Catalysed by beta-glucosidase: bglX.
- Starch <=> Dextrin + Maltose (R02112, EC 3.2.1.1). Catalysed by alpha-amylase: malS (FOB25_12170), amyA (FOB25_20820).
- Maltose => D-Glucose. Maltose + H2O <=> 2 D-Glucose (R00028, EC 3.2.1.20). Catalysed by alpha-glucosidase: malZ (FOB25_05795).
- Maltose => Maltose 6'-phosphate. Protein N(pi)-phospho-L-histidine + Maltose <=> Protein histidine + Maltose 6'-phosphate (R04111, EC 2.7.1.208). Catalysed by sugar PTS system EIIA component: FOB25_18350; maltose/glucose PTS system EIICB component: FOB25_00395, FOB25_16305.
- Maltose => D-Glucose + Amylose. Amylose + n D-Glucose <=> n Maltose (R05196, EC 2.4.1.25). Catalysed by 4-alpha-glucanotransferase: malQ.
- Maltodextrin => Maltose. Maltodextrin + H2O <=> Maltose (R11262, EC 3.2.1.1). Catalysed by alpha-amylase: malS, amyA.
- Sucrose => D-Glucose + D-Fructose. Sucrose + H2O <=> D-Fructose + D-Glucose (R00801, EC 3.2.1.20, 3.2.1.26). Catalysed by alpha-glucosidase: malZ; beta-fructofuranosidase: FOB25_22035.
- D-Fructose => D-Fructose 6-phosphate. ATP + D-Fructose <=> ADP + D-Fructose 6-phosphate (R00760, EC 2.7.1.4). Catalysed by fructokinase: FOB25_05860, FOB25_10795, FOB25_22030.
- Sucrose => Sucrose 6-phosphate. Sucrose + Protein N(pi)-phospho-L-histidine <=> Sucrose 6-phosphate + Protein histidine (R00811, EC 2.7.1.211). Catalysed by sucrose PTS system EIIBCA or EIIBC component: FOB25_17665.
- Sucrose 6-phosphate => D-Fructose + D-Glucose 6-phosphate. Sucrose 6-phosphate + H2O <=> D-Fructose + D-Glucose 6-phosphate (R03921, EC 3.2.1.26). Catalysed by beta-fructofuranosidase: FOB25_22035.
- beta-D-Glucoside => D-Glucose. beta-D-Glucoside + H2O <=> D-Glucose + ROH (R03527, EC 3.2.1.21). Catalysed by beta-glucosidase: bglX.

Modules complete in this genome
- Glycogen degradation, glycogen => glucose-6P (M00855)
- Glycogen biosynthesis, glucose-1P => glycogen/starch (M00854)
